# Lipid metabolism > lipid A biosynthesis > UDP-3-O-acyl N-acetylglucosamine deacetylase (LpxC)

Organism: Brachypodium distachyon
Source: MapMan bin assignment (PLAZA 5.0)

Genes assigned to this bin (1):
- LOC100840183 (probable UDP-3-O-acyl-N-acetylglucosamine deacetylase 2, mitochondrial)

Identifier: 5.6.2
Parent bin: Lipid metabolism > lipid A biosynthesis
